MapMan bin: RNA processing > pre-mRNA splicing > spliceosome-associated non-snRNP MOS4-associated complex (MAC) > associated components > component Bud13
Species: Schrenkiella parvula
Database: MapMan bin assignment (PLAZA 5.0)
Identifier: 16.2.5.2.10
Parent bin: RNA processing > pre-mRNA splicing > spliceosome-associated non-snRNP MOS4-associated complex (MAC) > associated components

Genes assigned to this bin (2):
- Sp1g27590
- Sp5g21510
